Molybdopterin biosynthesis in Mediterraneibacter catenae

Class: Cofactor biosynthesis. Proteins placed by automatic annotation (unreviewed entries).

Member: molybdopterin molybdotransferase (EC 2.10.1.1). Genes: FNY66_14280 (A0A5M9HTJ3)
  adenylyl-molybdopterin + molybdate = Mo-molybdopterin + AMP + H(+) [RHEA:35047]
Member: GTP 3',8-cyclase (EC 4.1.99.22). Genes: moaA (FNY66_11860, A0A5M9HW08)
  GTP + AH2 + S-adenosyl-L-methionine = (8S)-3',8-cyclo-7,8-dihydroguanosine 5'-triphosphate + 5'-deoxyadenosine + L-methionine + A + H(+) [RHEA:49576]
Member: cyclic pyranopterin monophosphate synthase (EC 4.6.1.17). Genes: moaC (FNY66_11850, A0A5M9HZM6)
  (8S)-3',8-cyclo-7,8-dihydroguanosine 5'-triphosphate = cyclic pyranopterin phosphate + diphosphate [RHEA:49580]
